EMBL GEMs Phycisphaera mikurensis NBRC 102666: Glycolysis / Gluconeogenesis
Organism: Phycisphaera mikurensis NBRC 102666
15 reactions and 18 genes.
The model file names no subsystems; reactions are grouped by the subsystem or pathway that their identifiers have in BiGG, VMH, KEGG or MetaCyc, so a group may be only a fragment of its pathway.

reaction | equation | compartment | EC | gene rule | PMID
ALCD2y: Alcohol dehydrogenase (ethanol, NADP) | Ethanol + NADP+ <-> Acetaldehyde + H+ + NADPH | cytosol | 1.1.1.1, 1.1.1.184, 1.1.1.2 | WP_014437305.1 | -
ENO: Enolase | D-Glycerate 2-phosphate <-> H2O + Phosphoenolpyruvate | cytosol | 4.2.1.11 | WP_014437673.1 | -
PYK: Pyruvate kinase | ADP + H+ + Phosphoenolpyruvate -> ATP + Pyruvate | cytosol | 2.7.1.40 | WP_014437648.1 or WP_014437924.1 | -
PDH: Pyruvate dehydrogenase | CoA + NAD+ + Pyruvate -> Acetyl-CoA + CO2 + NADH | cytosol | 2.3.1.12 | WP_014435404.1 and WP_014435408.1 and WP_014435681.1 and WP_083855263.1 | -
G6PI3: Glucose 6 phosphate isomerase | Beta D glucose 6 phosphate <-> D-Fructose 6-phosphate | cytosol | 5.3.1.9 | WP_014438118.1 | -
PFK_ppi: Phosphofructokinase (ppi-dependent | D-Fructose 6-phosphate + Diphosphate -> D-Fructose 1,6-bisphosphate + H+ + Phosphate | cytosol | 2.7.1.90 | WP_014438533.1 | -
FBA: Fructose-bisphosphate aldolase | D-Fructose 1,6-bisphosphate <-> Dihydroxyacetone phosphate + Glyceraldehyde 3-phosphate | cytosol | 4.1.2.13 | WP_014438303.1 | -
TPI: Triose-phosphate isomerase | Dihydroxyacetone phosphate <-> Glyceraldehyde 3-phosphate | cytosol | 5.3.1.1 | WP_014435894.1 or WP_014436631.1 | -
GAPD: Glyceraldehyde-3-phosphate dehydrogenase | Glyceraldehyde 3-phosphate + NAD+ + Phosphate <-> 3-Phospho-D-glyceroyl phosphate + H+ + NADH | cytosol | 1.2.1.59 | WP_014437300.1 | -
PGK: Phosphoglycerate kinase | 3-Phospho-D-glycerate + ATP <-> 3-Phospho-D-glyceroyl phosphate + ADP | cytosol | 2.7.2.3 | WP_014436631.1 | -
FBP: Fructose-bisphosphatase | D-Fructose 1,6-bisphosphate + H2O -> D-Fructose 6-phosphate + Phosphate | cytosol | 3.1.3.11 | WP_014436008.1 | -
PGI: Glucose-6-phosphate isomerase | D-Glucose 6-phosphate <-> D-Fructose 6-phosphate | cytosol | 5.3.1.9 | WP_014438118.1 | -
GCCc: Glycine-cleavage complex | NAD+ + Dihydrolipolprotein -> H+ + NADH + Lipoylprotein | cytosol | 1.8.1.4 | WP_014435681.1 | -
GLCP: Glycogen phosphorylase | Glycogen + Phosphate -> D-Glucose 1-phosphate | cytosol | - | WP_014435516.1 | -
PGM: Phosphoglycerate mutase | D-Glycerate 2-phosphate <-> 3-Phospho-D-glycerate | cytosol | 5.4.2.12 | WP_014436739.1 or WP_014436882.1 | -